Citrulline-nitric oxide cycle

Organism: Prunus persica
Source: Plant Reactome R-PPE-5633340; GO: nitric oxide biosynthetic process (GO:0006809)

Inferred computationally, by protein orthology, from the curated rice pathway; names of forms and residue numbers follow that pathway's proteins.

Part of: Amino acid metabolism

Steps (the source gives no order; links and order are inferred where one step's product is used by another):

Step 1: L-arginine+NADPH+H++oxygen->L-citrulline+nitric oxide+NADP++H2O
Inputs: L-Arg + NADPH + H+ + O2
Outputs: L-Cit + NO + NADP+ + H2O
Compartment: plastid stroma
Enzyme or catalyst: LOC18787454, nitric-oxide synthase activity (EC 1.14.13.39)
Where:
  L-Arg = L-argininium(1+)
  L-Cit = L-citrulline zwitterion
  NO = nitric oxide
Next: step 2

Step 2: Conversion of L-citrulline to L-argininosuccinate
Inputs: L-Asp + L-Cit + ATP
Outputs: N-(L-Arginino)succinate + PPi + adenosine 5'-monophosphate
Compartment: plastid stroma
Enzyme or catalyst: Homologues of argininosuccinate synthase, argininosuccinate synthase activity (EC 6.3.4.5)
Where:
  L-Asp = L-aspartate(1-)
  N-(L-Arginino)succinate = (N(omega)-L-arginino)succinate(1-)
  Homologues of argininosuccinate synthase = any of LOC18776898, LOC18771283
Follows, from another pathway: Conversion of L-Ornithine to L-citrulline (in Arginine biosynthesis)

Genes (3): LOC18771283, LOC18776898, LOC18787454